Organism: Paracidovorax wautersii. Proteins placed by automatic annotation (unreviewed entries).

Member: glucosamine-1-phosphate N-acetyltransferase (EC 2.3.1.157); UDP-N-acetylglucosamine diphosphorylase (EC 2.7.7.23). Genes: glmU (SAMN04489711_103319, A0A1I2C139)
  alpha-D-glucosamine 1-phosphate + acetyl-CoA = N-acetyl-alpha-D-glucosamine 1-phosphate + CoA + H(+) [RHEA:13725]
  N-acetyl-alpha-D-glucosamine 1-phosphate + UTP + H(+) = UDP-N-acetyl-alpha-D-glucosamine + diphosphate [RHEA:13509]
Member: UDP-3-O-(3-hydroxymyristoyl)glucosamine N-acyltransferase (EC 2.3.1.191). Genes: lpxD (SAMN04489711_109146, A0A1I2F6A0)
  a UDP-3-O-[(3R)-3-hydroxyacyl]-alpha-D-glucosamine + a (3R)-hydroxyacyl-[ACP] = a UDP-2-N,3-O-bis[(3R)-3-hydroxyacyl]-alpha-D-glucosamine + holo-[ACP] + H(+) [RHEA:53836]
Member: lipid-A-disaccharide synthase (EC 2.4.1.182). Genes: lpxB (SAMN04489711_109149, A0A1I2F502)
  a lipid X + a UDP-2-N,3-O-bis[(3R)-3-hydroxyacyl]-alpha-D-glucosamine = a lipid A disaccharide + UDP + H(+) [RHEA:67828]

Pathway: LPS lipid A biosynthesis (bacterial outer membrane biogenesis) in Paracidovorax wautersii.
